L-proline biosynthesis in Ferruginivarius sediminum

Class: Amino-acid biosynthesis. Proteins placed by automatic annotation (unreviewed entries).

Sub-pathway: L-glutamate 5-semialdehyde from L-glutamate
Step 1 of 2: glutamate 5-kinase (EC 2.7.2.11). Genes: proB (DRB17_14430, A0A369T867)
  L-glutamate + ATP = L-glutamyl 5-phosphate + ADP [RHEA:14877]
Step 2 of 2: glutamate-5-semialdehyde dehydrogenase (EC 1.2.1.41). Genes: proA (DRB17_14435, A0A369T6Y8)
  L-glutamate 5-semialdehyde + phosphate + NADP(+) = L-glutamyl 5-phosphate + NADPH + H(+) [RHEA:19541]

Sub-pathway: L-proline from L-glutamate 5-semialdehyde
Step 1 of 1: pyrroline-5-carboxylate reductase (EC 1.5.1.2). Genes: proC (DRB17_15620, A0A369T6D6)
  L-proline + NADP(+) = (S)-1-pyrroline-5-carboxylate + NADPH + 2 H(+) [RHEA:14109]
  L-proline + NAD(+) = (S)-1-pyrroline-5-carboxylate + NADH + 2 H(+) [RHEA:14105]

Not placed at a step:
Other members. Genes: rocD (DRB17_02340, A0A369TD80)
